MapMan bin: Protein biosynthesis > translation initiation > Pre-Initiation Complex (PIC) module > eIF3 mRNA-to-PIC binding complex > component eIF3l
Species: Aquilegia oxysepala
Database: MapMan bin assignment (PLAZA 5.0)
Identifier: 17.4.1.3.12
Parent bin: Protein biosynthesis > translation initiation > Pre-Initiation Complex (PIC) module > eIF3 mRNA-to-PIC binding complex

Genes assigned to this bin (1):
- Aqoxy7G01598
